ORGLA05G0015400 targets
Oryza glaberrima, PlantRegMap

Method: promoter motif matches that lie in conserved elements or pass the FunTFBS conservation filter

Targets with a functional binding site (FunTFBS) (7):
ORGLA01G0153000, ORGLA01G0264800, ORGLA03G0281400, ORGLA04G0042500, ORGLA06G0175700, ORGLA07G0173300, ORGLA12G0086900

Targets with a motif in a conserved element (136):
ORGLA05G0173200, EPlOGLG00000016901, EPlOGLG00000020481, EPlOGLG00000010662, ORGLA04G0100300, ORGLA01G0389000, ORGLA10G0054500, ORGLA07G0249600, ORGLA05G0056800, ORGLA11G0081100, ORGLA04G0008400, ORGLA08G0180200, ORGLA07G0175000, ORGLA11G0121400, ORGLA09G0128000, EPlOGLG00000038171, ORGLA06G0204400, ORGLA08G0077900, ORGLA02G0323900, ORGLA01G0251500, ORGLA07G0230600, ORGLA07G0184700, EPlOGLG00000013670, ORGLA02G0312400, ORGLA12G0138800,
EPlOGLG00000000780, EPlOGLG00000004000, ORGLA05G0068600, ORGLA07G0151700, ORGLA03G0122400, EPlOGLG00000016022, EPlOGLG00000001920, ORGLA07G0184600, EPlOGLG00000003090, ORGLA02G0242800, ORGLA06G0138500, ORGLA08G0158700, ORGLA01G0021000, ORGLA09G0128100, EPlOGLG00000018878, EPlOGLG00000014132, ORGLA02G0314400, EPlOGLG00000028431, ORGLA01G0249400, ORGLA06G0092700, ORGLA06G0051600, ORGLA07G0148100, ORGLA04G0114600, ORGLA06G0176300, EPlOGLG00000001615,
EPlOGLG00000018597, ORGLA03G0228700, ORGLA07G0005200, ORGLA12G0002900, EPlOGLG00000016731, ORGLA06G0055700, ORGLA10G0098500, EPlOGLG00000002768, ORGLA01G0156400, ORGLA10G0152200, ORGLA01G0366800, EPlOGLG00000031583, ORGLA03G0351200, ORGLA03G0089800, EPlOGLG00000012523, EPlOGLG00000013334, EPlOGLG00000026020, EPlOGLG00000020985, EPlOGLG00000014903, ORGLA06G0255400, ORGLA01G0128800, ORGLA06G0196700, ORGLA07G0079100, ORGLA04G0219500, ORGLA06G0062400,
EPlOGLG00000019138, ORGLA08G0139700, ORGLA09G0084300, ORGLA02G0188200, EPlOGLG00000008530, ORGLA10G0165500, ORGLA03G0256300, ORGLA08G0131200, EPlOGLG00000022753, ORGLA02G0081700, ORGLA03G0122600, EPlOGLG00000024567, ORGLA02G0236900, ORGLA04G0162500, EPlOGLG00000024579, ORGLA06G0119300, EPlOGLG00000013040, ORGLA04G0178100, EPlOGLG00000036266, ORGLA08G0112600, EPlOGLG00000004474, EPlOGLG00000038572, EPlOGLG00000015990, ORGLA05G0173800, ORGLA02G0228600,
ORGLA04G0120700, ORGLA06G0169100, ORGLA03G0186900, EPlOGLG00000021830, EPlOGLG00000007918, EPlOGLG00000038278, ORGLA06G0083800, ORGLA08G0191900, ORGLA01G0143300, ORGLA07G0114500, ORGLA01G0263100, EPlOGLG00000024709, ORGLA04G0081500, EPlOGLG00000035612, EPlOGLG00000039565, EPlOGLG00000008520, ORGLA02G0190900, ORGLA05G0078000, ORGLA04G0176900, ORGLA12G0149700, EPlOGLG00000024919, ORGLA01G0251400, EPlOGLG00000007525, EPlOGLG00000009319, ORGLA11G0165700,
ORGLA01G0293600, ORGLA01G0196300, ORGLA10G0139600, ORGLA02G0016200, EPlOGLG00000031229, ORGLA07G0045900, ORGLA03G0251100, ORGLA07G0245000, EPlOGLG00000039443, EPlOGLG00000035529, ORGLA01G0129000
